Vang0216s00420 targets
Vigna angularis, PlantRegMap

Method: promoter motif matches that lie in conserved elements or pass the FunTFBS conservation filter

Targets with a functional binding site (FunTFBS) (4):
Vang0013ss00400 Vang01g19130 Vang0256s00150 Vang03g04300

Targets with a motif in a conserved element (21):
Vang0010ss00970, Vang0022ss01280, Vang0041s00170, Vang0057ss00640, Vang0064ss00660, Vang0065ss00160, Vang0112s00090, Vang0121s00340, Vang0496s00090, Vang04g04580, Vang04g07990, Vang04g13120, Vang05g07800, Vang05g09920, Vang05g10310, Vang05g10750, Vang06g10560, Vang07g01010, Vang07g05740, Vang09g01200, Vang11g09010
